Organism: Miscanthus sinensis
Source: MapMan bin assignment (PLAZA 5.0)

Nuclear pore complex (80):
Misin01G056200, Misin01G069000, Misin01G077500, Misin01G238800, Misin01G357000, Misin01G429100, Misin01G430600, Misin01G434300, Misin01G466700, Misin02G041100, Misin02G077600, Misin02G243000, Misin02G243200, Misin02G347200, Misin02G433200, Misin02G433300, Misin02G433400, Misin02G436600, Misin02G438100, Misin02G459600, Misin03G096300, Misin03G188000, Misin03G207600, Misin03G207900, Misin03G364700,
Misin04G106600, Misin04G126000, Misin04G227400, Misin04G399500, Misin05G029400, Misin05G201100, Misin05G243200, Misin05G275500, Misin05G283600, Misin05G332800, Misin05G372200, Misin06G011100, Misin06G199900, Misin06G211000, Misin06G248400, Misin06G259500, Misin06G274900, Misin06G330700, Misin06G381200, Misin07G037300, Misin07G084100, Misin07G128800, Misin07G153300, Misin07G448700, Misin07G484500,
Misin07G514600, Misin08G036500, Misin08G036700, Misin08G036800, Misin08G090100, Misin08G242900, Misin08G276600, Misin08G296100, Misin09G194800, Misin10G112200, Misin10G167100, Misin11G204200, Misin12G125000, Misin12G211800, Misin13G042500, Misin13G075400, Misin14G084900, Misin15G007600, Misin16G036400, Misin16G208400, Misin16G264200, Misin17G046300, Misin17G205400, Misin18G068100, Misin18G256300,
Misin19G067200, Misin19G233300, MisinT146000, MisinT270000, MisinT482300

Cargo receptor activities (47):
Misin04G348600, Misin10G196600, Misin17G060300, Misin07G342400, MisinT325700, Misin10G161200, Misin11G267600, Misin06G140500, Misin01G201800, Misin02G199400, Misin19G077200, Misin03G099700, Misin19G120600, Misin16G062100, Misin06G090600, Misin02G093300, Misin04G350200, Misin01G202300, Misin02G103000, MisinT101800, Misin01G114700, Misin04G110700, Misin16G107000, Misin04G407200, MisinT389300,
Misin02G193900, Misin03G365700, Misin18G061700, Misin05G150100, Misin14G124600, Misin16G109500, Misin03G316300, Misin04G343900, Misin02G399400, Misin08G134700, Misin04G400900, Misin15G143300, Misin05G153000, Misin17G062800, Misin18G122300, MisinT157600, Misin09G145400, Misin05G115000, MisinT417600, Misin08G181400, Misin06G145900, Misin16G025600

GTPase (7):
Misin05G193900, Misin05G233800, Misin06G191600, Misin06G206000, Misin16G243100, Misin17G250500, Misin18G180800

Ran-activating (8):
Misin07G407900, Misin07G408300, Misin07G427600, Misin08G201500, Misin08G202200, Misin08G220300, Misin16G138300, Misin17G138700

Ran-activation accessory (4):
Misin16G108100, Misin17G106300, Misin01G383100, MisinT050000

RanGDP-specific nuclear import factor (6):
Misin03G219700, Misin04G241000, Misin05G297900, Misin06G292100, Misin07G263500, Misin13G165600

MapMan bin: Protein translocation > nucleus > nucleocytoplasmic transport
Identifier: 23.5.1
Parent bin: Protein translocation > nucleus
Child terms with annotated genes: Protein translocation > nucleus > nucleocytoplasmic transport > nuclear pore complex (NPC) (80); Protein translocation > nucleus > nucleocytoplasmic transport > cargo receptor activities (47); Protein translocation > nucleus > nucleocytoplasmic transport > GTPase (Ran) (7); Protein translocation > nucleus > nucleocytoplasmic transport > Ran-activating protein (Ran-GAP) (8); Protein translocation > nucleus > nucleocytoplasmic transport > Ran-activation accessory protein (RanBP1) (4); Protein translocation > nucleus > nucleocytoplasmic transport > RanGDP-specific nuclear import factor (NTF2) (6)
